MapMan bin: Protein translocation > chloroplast > inner envelope TIC translocation system > AAA-ATPase motor complex > FtsH12-FtsHi subcomplex
Species: Dioscorea dumetorum
Database: MapMan bin assignment (PLAZA 5.0)
Identifier: 23.1.3.4.1
Parent bin: Protein translocation > chloroplast > inner envelope TIC translocation system > AAA-ATPase motor complex
Child terms with annotated genes: Protein translocation > chloroplast > inner envelope TIC translocation system > AAA-ATPase motor complex > FtsH12-FtsHi subcomplex > component FtsHi (6)

Protein translocation > chloroplast > inner envelope TIC translocation system > AAA-ATPase motor complex > FtsH12-FtsHi subcomplex > component FtsHi (6):
- DDU613G0276
- DDU245G0003
- DDU556G0998
- DDU494G0004
- DDU473G0076
- DDU246G0005
